Organism: Alkaliphilus oremlandii OhILAs. Proteins placed by automatic annotation (unreviewed entries).

Member: L-serine ammonia-lyase (EC 4.3.1.17). Genes: Clos_1742 (A8MHK0)
  L-serine = pyruvate + NH4(+) [RHEA:19169]

Pathway: gluconeogenesis (carbohydrate biosynthesis) in Alkaliphilus oremlandii OhILAs.
